Organism: Orenia marismortui. Proteins placed by automatic annotation (unreviewed entries).

Sub-pathway: isopentenyl diphosphate from 1-deoxy-D-xylulose 5-phosphate
Step 1 of 6: 1-deoxy-D-xylulose-5-phosphate reductoisomerase (EC 1.1.1.267). Genes: dxr (C7959_10916, A0A4R8GZB5)
  2-C-methyl-D-erythritol 4-phosphate + NADP(+) = 1-deoxy-D-xylulose 5-phosphate + NADPH + H(+) [RHEA:13717]
Step 2 of 6: 2-C-methyl-D-erythritol 4-phosphate cytidylyltransferase (EC 2.7.7.60). Genes: ispD (C7959_11866, A0A4R8GTC8)
  2-C-methyl-D-erythritol 4-phosphate + CTP + H(+) = 4-CDP-2-C-methyl-D-erythritol + diphosphate [RHEA:13429]
Step 3 of 6: 4-(cytidine 5'-diphospho)-2-C-methyl-D-erythritol kinase (EC 2.7.1.148). Genes: ispE (C7959_11420, A0A4R8H8Q0)
  4-CDP-2-C-methyl-D-erythritol + ATP = 4-CDP-2-C-methyl-D-erythritol 2-phosphate + ADP + H(+) [RHEA:18437]
Step 4 of 6: 2-C-methyl-D-erythritol 2,4-cyclodiphosphate synthase (EC 4.6.1.12). Genes: ispF (C7959_11865, A0A4R8GZ78)
  4-CDP-2-C-methyl-D-erythritol 2-phosphate = 2-C-methyl-D-erythritol 2,4-cyclic diphosphate + CMP [RHEA:23864]
Step 5 of 6: (E)-4-hydroxy-3-methylbut-2-enyl-diphosphate synthase (flavodoxin) (EC 1.17.7.3). Genes: ispG (C7959_10912, A0A4R8H1C4)
  (2E)-4-hydroxy-3-methylbut-2-enyl diphosphate + oxidized [flavodoxin] + H2O + 2 H(+) = 2-C-methyl-D-erythritol 2,4-cyclic diphosphate + reduced [flavodoxin] [RHEA:43604]
Step 6 of 6: 4-hydroxy-3-methylbut-2-enyl diphosphate reductase (EC 1.17.7.4). Genes: ispH (C7959_103157, A0A4R8H1I6)
  isopentenyl diphosphate + 2 oxidized [2Fe-2S]-[ferredoxin] + H2O = (2E)-4-hydroxy-3-methylbut-2-enyl diphosphate + 2 reduced [2Fe-2S]-[ferredoxin] + 2 H(+) [RHEA:24488]
  dimethylallyl diphosphate + 2 oxidized [2Fe-2S]-[ferredoxin] + H2O = (2E)-4-hydroxy-3-methylbut-2-enyl diphosphate + 2 reduced [2Fe-2S]-[ferredoxin] + 2 H(+) [RHEA:24825]

Pathway: isopentenyl diphosphate biosynthesis via DXP pathway (isoprenoid biosynthesis) in Orenia marismortui.
